A KEGG organism pathway
Organism: Streptomyces rubrolavendulae (Prokaryotes > Bacteria > Actinomycetota > Streptomyces)
Projected from a reference pathway through KEGG orthologs, so not all of it need apply to this organism.

Reaction sequence 1
1. L-Aspartate => 4-Phospho-L-aspartate. ATP + L-Aspartate <=> ADP + 4-Phospho-L-aspartate (R00480, EC 2.7.2.4). Catalysed by aspartate kinase: lysC (A4G23_02366), ask (A4G23_02995).
2. 4-Phospho-L-aspartate => L-Aspartate 4-semialdehyde. L-Aspartate 4-semialdehyde + Orthophosphate + NADP+ <=> 4-Phospho-L-aspartate + NADPH + H+ (R02291, EC 1.2.1.11). Catalysed by aspartate-semialdehyde dehydrogenase: asd_2 (A4G23_02367), asd_1 (A4G23_01720).
3. L-Aspartate 4-semialdehyde => (2S,4S)-4-Hydroxy-2,3,4,5-tetrahydrodipicolinate. L-Aspartate 4-semialdehyde + Pyruvate <=> (2S,4S)-4-Hydroxy-2,3,4,5-tetrahydrodipicolinate + H2O (R10147, EC 4.3.3.7). Catalysed by 4-hydroxy-tetrahydrodipicolinate synthase: dapA_1 (A4G23_00421), dapA_5 (A4G23_05348), yagE (A4G23_01114), dapA_2 (A4G23_01127), dapA_4 (A4G23_04258).
4. (2S,4S)-4-Hydroxy-2,3,4,5-tetrahydrodipicolinate => 2,3,4,5-Tetrahydrodipicolinate. 2,3,4,5-Tetrahydrodipicolinate + NAD+ + H2O <=> (2S,4S)-4-Hydroxy-2,3,4,5-tetrahydrodipicolinate + NADH + H+ (R04198, EC 1.17.1.8). Catalysed by 4-hydroxy-tetrahydrodipicolinate reductase: dapB (A4G23_04253). Alternatively: 2,3,4,5-Tetrahydrodipicolinate + NADP+ + H2O <=> (2S,4S)-4-Hydroxy-2,3,4,5-tetrahydrodipicolinate + NADPH + H+ (R04199, EC 1.17.1.8). Catalysed by 4-hydroxy-tetrahydrodipicolinate reductase: dapB.
5. 2,3,4,5-Tetrahydrodipicolinate => N-Succinyl-2-L-amino-6-oxoheptanedioate. Succinyl-CoA + 2,3,4,5-Tetrahydrodipicolinate + H2O <=> CoA + N-Succinyl-2-L-amino-6-oxoheptanedioate (R04365, EC 2.3.1.117). Catalysed by 2,3,4,5-tetrahydropyridine-2,6-dicarboxylate N-succinyltransferase: dapD (A4G23_01129).
6. N-Succinyl-2-L-amino-6-oxoheptanedioate <=> N-Succinyl-LL-2,6-diaminoheptanedioate. N-Succinyl-LL-2,6-diaminoheptanedioate + 2-Oxoglutarate <=> N-Succinyl-2-L-amino-6-oxoheptanedioate + L-Glutamate (R04475, EC 2.6.1.17). Catalysed by acetylornithine/N-succinyldiaminopimelate aminotransferase: argD_1 (A4G23_00817); N-succinyldiaminopimelate aminotransferase: dapC (A4G23_02942).
7. N-Succinyl-LL-2,6-diaminoheptanedioate => LL-2,6-Diaminoheptanedioate. N-Succinyl-LL-2,6-diaminoheptanedioate + H2O <=> Succinate + LL-2,6-Diaminoheptanedioate (R02734, EC 3.5.1.18). Catalysed by succinyl-diaminopimelate desuccinylase: dapE_3 (A4G23_03752).
8. LL-2,6-Diaminoheptanedioate <=> meso-2,6-Diaminoheptanedioate (R02735, EC 5.1.1.7). Catalysed by diaminopimelate epimerase: dapF (A4G23_04304).
9. meso-2,6-Diaminoheptanedioate => L-Lysine. meso-2,6-Diaminoheptanedioate <=> L-Lysine + CO2 (R00451, EC 4.1.1.20). Catalysed by diaminopimelate decarboxylase: btrK (A4G23_00464), lysA_2 (A4G23_03944), lysA_1 (A4G23_02090), lysA_3 (A4G23_04708).

Further reactions
- UDP-N-acetylmuramoyl-L-alanyl-gamma-D-glutamyl-meso-2,6-diaminopimelate => UDP-N-acetylmuramoyl-L-alanyl-D-glutamyl-6-carboxy-L-lysyl-D-alanyl-D-alanine. ATP + UDP-N-acetylmuramoyl-L-alanyl-gamma-D-glutamyl-meso-2,6-diaminopimelate + D-Alanyl-D-alanine <=> ADP + Orthophosphate + UDP-N-acetylmuramoyl-L-alanyl-D-glutamyl-6-carboxy-L-lysyl-D-alanyl-D-alanine (R04617, EC 6.3.2.10). Catalysed by UDP-N-acetylmuramoyl-tripeptide--D-alanyl-D-alanine ligase: murF (A4G23_01277).
- L-Homoserine <=> L-Aspartate 4-semialdehyde. L-Homoserine + NAD+ <=> L-Aspartate 4-semialdehyde + NADH + H+ (R01773, EC 1.1.1.3). Catalysed by homoserine dehydrogenase: hom (A4G23_03945).
- L-Homoserine <=> L-Aspartate 4-semialdehyde. L-Homoserine + NADP+ <=> L-Aspartate 4-semialdehyde + NADPH + H+ (R01775, EC 1.1.1.3). Catalysed by homoserine dehydrogenase: hom.

The pathway described above: Lysine biosynthesis - Streptomyces rubrolavendulae
KEGG pathway srn00300
Class: Metabolism > Amino acid metabolism

Modules complete in this genome
- Lysine biosynthesis, succinyl-DAP pathway, aspartate => lysine (M00016)
